Organism: Calamus simplicifolius
Source: MapMan bin assignment (PLAZA 5.0)

Genes assigned to this bin (7):
CALSI_Maker00000020 CALSI_Maker00006195 CALSI_Maker00008827 CALSI_Maker00012740 CALSI_Maker00021112 CALSI_Maker00028941 CALSI_Maker00047386

MapMan bin: Cell wall organisation > cell wall proteins > hydroxyproline-rich glycoprotein activities > extensin activities > LRR-domain extensin
Identifier: 21.4.1.3.2
Parent bin: Cell wall organisation > cell wall proteins > hydroxyproline-rich glycoprotein activities > extensin activities
